Fatty acid oxidation in Spirosoma linguale DSM 74
Subsystem of AGORA2 Spirosoma linguale DSM 74, a genome-scale metabolic model of Spirosoma linguale DSM 74, version 2.01. It holds 9 reactions and 11 genes.

reaction | equation | compartment | EC | gene rule | PMID
acetyl-CoA C-acyltransferase (butanoyl-CoA) (r) | Acetyl-CoA + Butanoyl-CoA <=> 3-Oxohexanoyl-CoA + CoA | cytosol | 2.3.1.16 | (g.1845.peg.5668 or g.1845.peg.429 or g.1845.peg.4061) or (g.1845.peg.5668 or g.1845.peg.1064 or g.1845.peg.4061 or g.1845.peg.429) | -
acetyl-CoA C-acyltransferase (hexanoyl-CoA) (r) | Acetyl-CoA + Hexanoyl-CoA (n-C6:0CoA) <=> 3-Oxooctanoyl-CoA + CoA | cytosol | 2.3.1.16 | g.1845.peg.429 or g.1845.peg.4061 or g.1845.peg.5668 | -
acetyl-CoA C-acyltransferase (octanoyl-CoA) (r) | Acetyl-CoA + Octanoyl-CoA (n-C8:0CoA) <=> 3-Oxodecanoyl-CoA + CoA | cytosol | 2.3.1.16 | g.1845.peg.4061 or g.1845.peg.429 or g.1845.peg.5668 | -
acetyl-CoA C-acyltransferase (decanoyl-CoA) (r) | Acetyl-CoA + Decanoyl-CoA (n-C10:0CoA) <=> 3-Oxododecanoyl-CoA + CoA | cytosol | 2.3.1.16 | g.1845.peg.5668 or g.1845.peg.429 or g.1845.peg.4061 | -
acetyl-CoA C-acyltransferase (dodecanoyl-CoA) (r) | Acetyl-CoA + Dodecanoyl-CoA (n-C12:0CoA) <=> 3-Oxotetradecanoyl-CoA + CoA | cytosol | 2.3.1.16 | g.1845.peg.5668 or g.1845.peg.4061 or g.1845.peg.429 | -
acetyl-CoA C-acyltransferase (tetradecanoyl-CoA) (r) | Acetyl-CoA + Tetradecanoyl-CoA (n-C14:0CoA) <=> 3-oxopalmitoyl-CoA(4-) + CoA | cytosol | 2.3.1.16 | g.1845.peg.5668 or g.1845.peg.429 or g.1845.peg.4061 | -
Acetyl Coenzyme A Carboxylase | Acetyl-CoA + ATP + Bicarbonate => ADP + H+ + Malonyl-CoA + phosphate | cytosol | 6.4.1.2 | g.1845.peg.3405 or g.1845.peg.4257 | -
Malonyl Coenzyme A-Acp Transacylase | acyl carrier protein + Malonyl-CoA <=> CoA + Malonyl-[acyl-carrier protein] | cytosol | 2.3.1.85 | g.1845.peg.4286 | -
Acetyl Coenzyme A Acp Transacylase | acyl carrier protein + Acetyl-CoA <=> Acetyl-ACP + CoA | cytosol | 2.3.1.38 | (g.1845.peg.4509 or g.1845.peg.4386 or g.1845.peg.2368) and g.1845.peg.4351 | -

Genes: g.1845.peg.5668, g.1845.peg.429, g.1845.peg.4061, g.1845.peg.1064, g.1845.peg.3405, g.1845.peg.4257, g.1845.peg.4509, g.1845.peg.4386, g.1845.peg.2368, g.1845.peg.4351, g.1845.peg.4286